Pyridoxine 5'-phosphate biosynthesis in Nonomuraea rhodomycinica

Class: Cofactor biosynthesis. Proteins placed by automatic annotation (unreviewed entries).

Sub-pathway: pyridoxine 5'-phosphate from D-erythrose 4-phosphate
Step 3 of 5: phosphoserine transaminase (EC 2.6.1.52). Genes: serC (HT134_37310, A0A7Y6IX72)
  4-(phosphooxy)-L-threonine + 2-oxoglutarate = (R)-3-hydroxy-2-oxo-4-phosphooxybutanoate + L-glutamate [RHEA:16573]
  O-phospho-L-serine + 2-oxoglutarate = 3-phosphooxypyruvate + L-glutamate [RHEA:14329]
